AGORA2 Leptotrichia hofstadii DSM 21651: Vitamin B6 metabolism
Organism: Leptotrichia hofstadii DSM 21651
3 reactions and 2 genes.
Reactions are grouped by the subsystem they have in other AGORA2 strains.

- Water + O-Phospho-4-hydroxy-L-threonine -> 4-Hydroxy-L-threonine + hydrogenphosphate in the cytoplasm. 4-Hydroxy-L-threonine synthase (EC 4.2.3.1), encoded by G402_RS0107290.
- D-Erythrose 4-phosphate + Water + Nicotinamide adenine dinucleotide <-> 4-Phospho-D-erythronate + 2 proton + Nicotinamide adenine dinucleotide - reduced in the cytoplasm. Erythrose 4-phosphate dehydrogenase (EC 1.2.1.72), encoded by G402_RS0105510.
- Glyceraldehyde 3-phosphate + L-glutamine + D-ribulose 5-phosphate(2-) -> L-glutamate + 3 Water + proton + hydrogenphosphate + Pyridoxal 5-phosphate in the cytoplasm. Pyridoxine biosynthesis glutamine amidotransferase (EC 2.4.2.-), no gene assigned.

Genes: G402_RS0107290, G402_RS0105510